L-ascorbate degradation V

Organism: Citrullus lanatus subsp. vulgaris cv. Charleston Gray
Source: WatermelonCyc enzyme list, placed on PMN pathways by enzyme name (computationally predicted pathway/genome database)

Reactions in order:
1. 2 L-ascorbate + hydrogen peroxide => L-ascorbate + dehydroascorbate + 2 H2O (EC 1.11.1.11; RXN-12440; spontaneous)
   enzyme: L-ascorbate peroxidase, encoded by CLCG11G014260, CLCG02G004180, CLCG08G005810, CLCG01G020440, CLCG08G013360, CLCG02G020760, CLCG03G002010
2. dehydroascorbate + H2O + H+ => dehydroascorbate (bicyclic form) (RXN-12862; spontaneous)
3. dehydroascorbate (bicyclic form) => 2,3-didehydro-L-gulonate + H+ (RXN-12861; spontaneous)
   follows step 1
4. 2,3-didehydro-L-gulonate => 2-carboxy-L-xylonolactone (RXN-12870; spontaneous)
5. 2-carboxy-L-xylonolactone + H2O => 2-carboxy-L-threo-pentonate + H+ (RXN-12871; spontaneous)

Genes (7): CLCG11G014260, CLCG02G004180, CLCG08G005810, CLCG01G020440, CLCG08G013360, CLCG02G020760, CLCG03G002010

Identifier: PWY-6959
Pathway class: L-Ascorbate Degradation
Evidence in the reference record: computational

Summary (from the reference record of this pathway):
Summary from MetaCyc:

General Background

L-ascorbate, also known as vitamin C, fulfils multiple essential roles in both plants and animals. Being a strong reducing agent, it functions as an antioxidant and a redox buffer. It is also a cofactor for several enzymes, which are involved in many important pathways, including collagen hydroxylation, carnitine biosynthesis, norepinephrine biosynthesis, and hormone and tyrosine metabolism. In plants L-ascorbate is also implicated in defense against pathogens and in control of plant growth and development. A significant proportion of a plant’s ascorbate is found in the apoplast (the aqueous solution permeating the cell walls) [PMID 15608627].

Under aerobic conditions L-ascorbate is oxidized in cells to dehydroascorbate (via the radical monodehydroascorbate radical), which can be recycled back to ascorbate by the ascorbate glutathione cycle. However, once formed, dehydroascorbate can be further broken down in vivo by irreversible reactions, escaping the ascorbate glutathione cycle.

Several pathways for the irreversible catabolism of ascorbate have been described. Facultatively aerobic bacteria such as Escherichia coli and Klebsiella pneumoniae degrade L-ascorbate by different pathways under aerobic and anaerobic conditions (see L-ascorbate degradation II (bacterial, aerobic) and L-ascorbate degradation I (bacterial, anaerobic)). The anaerobic pathway begins with phosphorylation of ascorbate (mediated by a PTS-type transporter), while the aerobic pathway proceeds via 2,3-didehydro-L-gulonate. Both pathways produce D-xylulose 5-phosphate, a centeral metabolite that is fed into the pentose phosphate pathway [PMID 18708499].

Plants from the Vitaceae family (e.g. grapes) metabolize ascorbate to L-tartrate via the intermediates 2-keto-L-gulonate and L-idonate (see pathway L-ascorbate degradation IV). The tartrate skeleton is derived from carbons 1-4 of L-ascorbate, indicating a cleavage between carbons 4 and 5 [PMID 16567629]. 

The geraniaceous plant Pelargonium crispum metabolizes ascorbate to L-tartrate and oxalate via a different pathway, with L-threonate, rather than L-idonate, as an intermediate (see pathway L-ascorbate degradation III). In this case the tartrate skeleton is derived from carbons 3-6 of L-ascorbate, indicating a cleavage between carbons 2 and 3 [PMID 15862089]. Grapes are also known to accumulate oxalate, and thus may be using both pathways to generate tartrate.

About This Pathway

2,3-didehydro-L-gulonate (DKG) is a well established degradation product of dehydroascorbate (DHA), although the pathway(s) it is involved in are not well characterized. A study of ascorbate degradation by human lens homogenates found that under non-oxidative conditions DHA was hydrolyzed to DKG, which was subsequently converted to oxalate and L-erythrulose [PMID 10727845]. These findings contradicted an earlier study of L-ascorbate degradation into oxalate in several plants, which found that DKG was a very poor substrate for oxalate production (although it is possible that the pathways differ among plants and animals) [PMID 16659288].

This pathway describes the findings of a careful study that evaluated the different chemical reactions involved in DHA catabolism in the plant apoplast [PMID 21846329]. The study determined that DHA is a branch point in ascorbate catabolism - under oxidative conditions it is oxidized to oxalate and its esters (see L-ascorbate degradation III), while under non-oxidative conditions it is hydrolyzed to DKG. The oxidation:hydrolysis ratio is determined by the concentration of reactive oxygen species. 

Under non-enzymatic, non-oxidative conditions, DKG was formed slowly and converted to 2-carboxy-L-xylonolactone, which was reversibly de-lactonized to 2-carboxy-L-threo-pentonate [PMID 21846329]. There was little evidence for enzyme activity in the catabolism of DKG. The presence of either L-ascorbate or hydrogen peroxide supressed the formation of 2-carboxy-L-xylonolactone, suggesting that DKG was diverted under these conditions to competing oxidative pathways.

The fact that the pathway proceeds non-enzymatically suggests that it may occur in the apoplast of most, if not all plants.
